# Solute transport > primary active transport > ABC superfamily > ABC1 family

Organism: Oryza sativa ssp. japonica
Source: MapMan bin assignment (PLAZA 5.0)

Solute transport > primary active transport > ABC superfamily > ABC1 family > subfamily ABCB transporter (21):
LOC9270100, LOC4337173, LOC4343172, LOC4339511, LOC9268765, LOC4328570, LOC4324720, LOC107275736, LOC4324312, ABCB25, LOC4346344, OsABCB12, LOC4336189, LOC4326410, LOC4328566, LOC4324305, LOC4323895, LOC4332438, LOC4335787, LOC4339984, LOC9269254

Solute transport > primary active transport > ABC superfamily > ABC1 family > subfamily ABCC transporter (13):
LOC4327122, LOC4335176, LOC4338040, LOC4329047, LOC9266691, LOC4331585, LOC4335177, LOC4352527, LOC4340195, LOC4336810, OsABCC4, LOC4337027, LOC4326284

Solute transport > primary active transport > ABC superfamily > ABC1 family > subfamily ABCD transporter (3):
LOC4324587 LOC4324471 LOC4337574

Identifier: 24.1.3.1
Parent bin: Solute transport > primary active transport > ABC superfamily
Child terms with annotated genes: Solute transport > primary active transport > ABC superfamily > ABC1 family > subfamily ABCB transporter (21); Solute transport > primary active transport > ABC superfamily > ABC1 family > subfamily ABCC transporter (13); Solute transport > primary active transport > ABC superfamily > ABC1 family > subfamily ABCD transporter (3)
